L-phenylalanine biosynthesis in Micromonospora humi

Class: Amino-acid biosynthesis. Proteins placed by automatic annotation (unreviewed entries).

Sub-pathway: phenylpyruvate from prephenate
Step 1 of 1: prephenate dehydratase (EC 4.2.1.51). Genes: pheA (GA0070213_105120, A0A1C5IAK7)
  prephenate + H(+) = 3-phenylpyruvate + CO2 + H2O [RHEA:21648]
